Aromatic Compounds Degradation, B Ketoadipate pathway in Acidovorax delafieldii CCH4 A2
Subsystem of EMBL GEMs Acidovorax delafieldii CCH4 A2, a genome-scale metabolic model of Acidovorax delafieldii CCH4 A2. It holds 11 reactions and 5 genes.
The model file names no subsystems; reactions are grouped by the subsystem or pathway that their identifiers have in BiGG, VMH, KEGG or MetaCyc, so a group may be only a fragment of its pathway.

- ATP + Coenzyme A + Trans 4 Hydroxycinnamate => AMP + Diphosphate + P coumaroyl CoA C30H38N7O18P3S1 in the cytosol. 4-Coumarate:Coa Ligase (AMP-Forming) (EC 6.2.1.12), encoded by WP_081096868.1.
- H2O + P coumaroyl CoA C30H38N7O18P3S1 => Acetyl-CoA + 4-Hydroxybenzaldehyde in the cytosol. Enoyl CoA hydratasealdolase, encoded by WP_060980040.1.
- 4-Hydroxybenzoate + H+ + Nicotinamide adenine dinucleotide phosphate - reduced + O2 => H2O + Nicotinamide adenine dinucleotide phosphate + 3,4-Dihydroxybenzoate in the cytosol. 4 hydroxybenzoate NADPHoxygen oxidoreductase  3 hydroxylating (EC 1.14.13.33), encoded by WP_060978008.1.
- ATP + Coenzyme A + 3,4-Dihydroxy-trans-cinnamate => AMP + Diphosphate + Caffeoyl-CoA in the cytosol. Feruloyl coenzyme A synthetase  AMP forming (EC 6.2.1.12), encoded by WP_081096868.1.
- H2O + Caffeoyl-CoA => Acetyl-CoA + 3,4-dihydroxybenzaldehyde in the cytosol. Enoyl CoA hydratasealdolase, encoded by WP_060980040.1.
- H2O + Nicotinamide adenine dinucleotide + 3,4-dihydroxybenzaldehyde => 2 H+ + Nicotinamide adenine dinucleotide - reduced + 3,4-Dihydroxybenzoate in the cytosol. VNDH 3, encoded by WP_060980077.1.
- Nicotinamide adenine dinucleotide + Coniferol => H+ + Nicotinamide adenine dinucleotide - reduced + Coniferyl aldehyde in the cytosol. Coniferyl alcohol dehydrogenase, no gene assigned.
- H2O + Nicotinamide adenine dinucleotide + Coniferyl aldehyde => 2 H+ + Nicotinamide adenine dinucleotide - reduced + Ferulate in the cytosol. Coniferyl aldehyde dehydrogenase (EC 1.2.1.68), encoded by WP_060979140.1.
- ATP + Coenzyme A + Ferulate => AMP + Diphosphate + Feruloyl-CoA in the cytosol. Feruloyl coenzyme A synthetase  AMP forming (EC 6.2.1.34), encoded by WP_081096868.1.
- H2O + Feruloyl-CoA => Acetyl-CoA + Vanillin in the cytosol. Enoyl coa hydratasealdolase (EC 4.1.2.41), encoded by WP_060980040.1.
- H2O + Nicotinamide adenine dinucleotide + Vanillin => 2 H+ + Nicotinamide adenine dinucleotide - reduced + Vanillate in the cytosol. VanillinNAD oxidoreductase (EC 1.2.1.67), encoded by WP_060980077.1.

Genes: WP_081096868.1, WP_060978008.1, WP_060980040.1, WP_060979140.1, WP_060980077.1